L-arginine biosynthesis in Jeotgalibacillus proteolyticus

Class: Amino-acid biosynthesis. Proteins placed by automatic annotation (unreviewed entries).

Sub-pathway: N(2)-acetyl-L-ornithine from L-glutamate
Step 1 of 4: amino-acid N-acetyltransferase (EC 2.3.1.1); glutamate N-acetyltransferase (EC 2.3.1.35). Genes: argJ (C4B60_14700, A0A2S5GA41)
  L-glutamate + acetyl-CoA = N-acetyl-L-glutamate + CoA + H(+) [RHEA:24292]
  N(2)-acetyl-L-ornithine + L-glutamate = N-acetyl-L-glutamate + L-ornithine [RHEA:15349]
Step 2 of 4: acetylglutamate kinase (EC 2.7.2.8). Genes: argB (C4B60_14705, A0A2S5GA42)
  N-acetyl-L-glutamate + ATP = N-acetyl-L-glutamyl 5-phosphate + ADP [RHEA:14629]
Step 3 of 4: N-acetyl-gamma-glutamyl-phosphate reductase (EC 1.2.1.38). Genes: argC (C4B60_14695, A0A2S5G9V4)
  N-acetyl-L-glutamate 5-semialdehyde + phosphate + NADP(+) = N-acetyl-L-glutamyl 5-phosphate + NADPH + H(+) [RHEA:21588]
Step 4 of 4: acetylornithine transaminase (EC 2.6.1.11). Genes: argD (C4B60_14710, A0A2S5GA35)
  N(2)-acetyl-L-ornithine + 2-oxoglutarate = N-acetyl-L-glutamate 5-semialdehyde + L-glutamate [RHEA:18049]

Sub-pathway: carbamoyl phosphate from bicarbonate
Step 1 of 1: carbamoyl-phosphate synthase (glutamine-hydrolyzing) (EC 6.3.5.5). Genes: carA (C4B60_14715, A0A2S5G9W7), carA (C4B60_01670, A0A2S5GHT2)
  hydrogencarbonate + L-glutamine + 2 ATP + H2O = carbamoyl phosphate + L-glutamate + 2 ADP + phosphate + 2 H(+) [RHEA:18633]
  L-glutamine + H2O = L-glutamate + NH4(+) [RHEA:15889]
Step 1 of 1: carbamoyl-phosphate synthase (glutamine-hydrolyzing) (EC 6.3.5.5); carbamoyl-phosphate synthase (ammonia) (EC 6.3.4.16). Genes: carB (C4B60_14720, A0A2S5G9U0), carB (C4B60_01665, A0A2S5GGX0)
  hydrogencarbonate + L-glutamine + 2 ATP + H2O = carbamoyl phosphate + L-glutamate + 2 ADP + phosphate + 2 H(+) [RHEA:18633]
  hydrogencarbonate + NH4(+) + 2 ATP = carbamoyl phosphate + 2 ADP + phosphate + 2 H(+) [RHEA:18029]

Sub-pathway: L-arginine from L-ornithine and carbamoyl phosphate
Step 2 of 3: argininosuccinate synthase (EC 6.3.4.5). Genes: argG (C4B60_06150, A0A2S5GF55)
  L-citrulline + L-aspartate + ATP = 2-(N(omega)-L-arginino)succinate + AMP + diphosphate + H(+) [RHEA:10932]
Step 3 of 3: argininosuccinate lyase (EC 4.3.2.1). Genes: argH (C4B60_06145, A0A2S5GFE2)
  2-(N(omega)-L-arginino)succinate = fumarate + L-arginine [RHEA:24020]

Not placed at a step:
Other members. Genes: argR (C4B60_04675, A0A2S5GFW4)
